CCR6
Organism: Ovis aries

Ligands in cell-cell communication lists:
- ENSOARG00020007334: listed by ConnectomeDB2025; inferred from the human pair; PMID 10521347, 12081481, 9169459, 9223454, 9294137
- ENSOARG00020024458: listed by ConnectomeDB2025; inferred from the human pair; PMID 25122636
- ENSOARG00020035870: listed by ConnectomeDB2025; inferred from the human pair; PMID 20483750, 23390582